A KEGG organism pathway
Organism: Rathayibacter toxicus WAC3373 (Prokaryotes > Bacteria > Actinomycetota > Rathayibacter)
Projected from a reference pathway through KEGG orthologs, so not all of it need apply to this organism.

Reaction sequence 1
(1) D-Fructose 6-phosphate <=> D-Mannose 6-phosphate. D-Mannose 6-phosphate <=> D-Fructose 6-phosphate (R00772, EC 5.3.1.8). Catalysed by mannose-6-phosphate isomerase: APU90_08310.
(2) D-Mannose 6-phosphate <=> D-Mannose 1-phosphate (R01818, EC 5.4.2.8). Catalysed by phosphomannomutase: APU90_08115.
(3) D-Mannose 1-phosphate => GDP-mannose. GTP + D-Mannose 1-phosphate <=> Diphosphate + GDP-mannose (R00885, EC 2.7.7.13). Catalysed by mannose-1-phosphate guanylyltransferase: APU90_08065.

Further reactions
* GDP-mannose => GDP-4-dehydro-6-deoxy-D-mannose. GDP-mannose <=> GDP-4-dehydro-6-deoxy-D-mannose + H2O (R00888, EC 4.2.1.47). Catalysed by GDPmannose 4,6-dehydratase: APU90_08285, APU90_08290.
* D-Fructose => D-Fructose 6-phosphate. ATP + D-Fructose <=> ADP + D-Fructose 6-phosphate (R00760, EC 2.7.1.4). Catalysed by fructokinase: APU90_02990, APU90_08595.
* D-Fructose 6-phosphate => D-Fructose 1,6-bisphosphate. ATP + D-Fructose 6-phosphate <=> ADP + D-Fructose 1,6-bisphosphate (R00756, EC 2.7.1.11). Catalysed by ATP-dependent phosphofructokinase / diphosphate-dependent phosphofructokinase: APU90_04430.
* D-Fructose 1,6-bisphosphate => D-Fructose 6-phosphate. D-Fructose 1,6-bisphosphate + H2O <=> D-Fructose 6-phosphate + Orthophosphate (R00762, EC 3.1.3.11). Catalysed by fructose-1,6-bisphosphatase II: glpX (APU90_08830).
* D-Fructose 6-phosphate <=> D-Fructose 1,6-bisphosphate. Diphosphate + D-Fructose 6-phosphate <=> Orthophosphate + D-Fructose 1,6-bisphosphate (R00764, EC 2.7.1.90). Catalysed by ATP-dependent phosphofructokinase / diphosphate-dependent phosphofructokinase: APU90_04430.
* D-Fructose 1,6-bisphosphate <=> D-Glyceraldehyde 3-phosphate. D-Fructose 1,6-bisphosphate <=> Glycerone phosphate + D-Glyceraldehyde 3-phosphate (R01068, EC 4.1.2.13). Catalysed by fructose-bisphosphate aldolase, class II: APU90_08825.
* D-Glyceraldehyde 3-phosphate <=> Glycerone phosphate (R01015, EC 5.3.1.1). Catalysed by triosephosphate isomerase (TIM): APU90_10310.
* D-Fructose 1-phosphate <=> Glycerone phosphate + D-Glyceraldehyde (R02568, EC 4.1.2.13). Catalysed by fructose-bisphosphate aldolase, class II: APU90_08825.
* D-Fructose 1-phosphate => D-Fructose 1,6-bisphosphate. ATP + D-Fructose 1-phosphate <=> ADP + D-Fructose 1,6-bisphosphate (R13203, EC 2.7.1.56). Catalysed by 1-phosphofructokinase: APU90_08030.
* D-Fructose => D-Fructose 1-phosphate. Protein N(pi)-phospho-L-histidine + D-Fructose <=> Protein histidine + D-Fructose 1-phosphate (R03232, EC 2.7.1.202). Catalysed by fructose PTS system EIIA component: APU90_08025; fructose PTS system EIIBC or EIIC component: APU90_08020.
* alpha-D-Glucose <=> D-Fructose (R00878, EC 5.3.1.5). Catalysed by xylose isomerase: APU90_07540.
* D-Allose 6-phosphate <=> D-Allulose 6-phosphate (R09030, EC 5.3.1.6). Catalysed by ribose 5-phosphate isomerase B: APU90_00480.
* D-Allulose 6-phosphate <=> D-Fructose 6-phosphate (R09031, EC 5.1.3.-). Catalysed by D-allulose-6-phosphate 3-epimerase: APU90_06790.
* D-Mannitol 1-phosphate <=> D-Fructose 6-phosphate. D-Mannitol 1-phosphate + NAD+ <=> D-Fructose 6-phosphate + NADH + H+ (R00758, EC 1.1.1.17). Catalysed by mannitol-1-phosphate 5-dehydrogenase: APU90_03655.
* Mannitol => D-Mannitol 1-phosphate. Protein N(pi)-phospho-L-histidine + Mannitol <=> Protein histidine + D-Mannitol 1-phosphate (R02704, EC 2.7.1.197). Catalysed by mannitol PTS system EIIA component: APU90_03660; mannitol PTS system EIICBA or EIICB component: APU90_03665.

This pathway is Fructose and mannose metabolism - Rathayibacter toxicus WAC3373.
KEGG pathway rtc00051
Class: Metabolism > Carbohydrate metabolism

Modules complete in this genome
* GDP-Man biosynthesis, Fru-6P => GDP-Man (M01000)
